Heme O biosynthesis in Siminovitchia acidinfaciens

Class: Porphyrin-containing compound metabolism. Proteins placed by automatic annotation (unreviewed entries).

Sub-pathway: heme O from protoheme
Step 1 of 1: heme o synthase (EC 2.5.1.141). Genes: ctaB (D4T97_015855, A0A429XW03), ctaB (D4T97_008970, A0A429Y2Z5)
  heme b + (2E,6E)-farnesyl diphosphate + H2O = Fe(II)-heme o + diphosphate [RHEA:28070]
